Nucleotides in Thioalkalivibrio thiocyanoxidans ARh2
Subsystem of EMBL GEMs Thioalkalivibrio thiocyanoxidans ARh2, a genome-scale metabolic model of Thioalkalivibrio thiocyanoxidans ARh2. It holds 4 reactions and 4 genes.
The model file names no subsystems; reactions are grouped by the subsystem or pathway that their identifiers have in BiGG, VMH, KEGG or MetaCyc, so a group may be only a fragment of its pathway.

1. Adenylate kinase (d form)
   DAMP + DATP <-> 2 DADP  (cytosol)
   Genes: WP_018863556.1

2. Adenylate kinase
   CMP + CTP <-> 2 CDP  (cytosol)
   Genes: WP_018863262.1

3. Adenylate kinase
   CTP + DCMP <-> CDP + DCDP  (cytosol)
   Genes: WP_018863262.1

4. Sulfate adenylyltransferase, EC 2.7.7.4
   ATP + H+ + Sulfate -> Adenosine 5'-phosphosulfate + Diphosphate  (cytosol)
   Genes: WP_018863256.1 or WP_019624431.1

Genes: WP_018863556.1, WP_018863262.1, WP_018863256.1, WP_019624431.1